Dimethylallyl diphosphate biosynthesis in Beutenbergia cavernae DSM 12333

Class: Isoprenoid biosynthesis. Proteins placed by automatic annotation (unreviewed entries).

Sub-pathway: dimethylallyl diphosphate from (2E)-4-hydroxy-3-methylbutenyl diphosphate
Step 1 of 1: 4-hydroxy-3-methylbut-2-enyl diphosphate reductase (EC 1.17.7.4). Genes: ispH (Bcav_1102, C5C0V8)
  isopentenyl diphosphate + 2 oxidized [2Fe-2S]-[ferredoxin] + H2O = (2E)-4-hydroxy-3-methylbut-2-enyl diphosphate + 2 reduced [2Fe-2S]-[ferredoxin] + 2 H(+) [RHEA:24488]
  dimethylallyl diphosphate + 2 oxidized [2Fe-2S]-[ferredoxin] + H2O = (2E)-4-hydroxy-3-methylbut-2-enyl diphosphate + 2 reduced [2Fe-2S]-[ferredoxin] + 2 H(+) [RHEA:24825]

Sub-pathway: dimethylallyl diphosphate from isopentenyl diphosphate
Step 1 of 1: isopentenyl-diphosphate Delta-isomerase (EC 5.3.3.2). Genes: idi (Bcav_0969, C5C044)
  isopentenyl diphosphate = dimethylallyl diphosphate [RHEA:23284]
